Organism: Mycobacterium pseudokansasii. Proteins placed by automatic annotation (unreviewed entries).

Sub-pathway: D-ribose 5-phosphate from D-ribulose 5-phosphate (non-oxidative stage)
Step 1 of 1: ribose-5-phosphate isomerase (EC 5.3.1.6). Genes: rpiB (LAUMK142_03887, A0A498R016)
  aldehydo-D-ribose 5-phosphate = D-ribulose 5-phosphate [RHEA:14657]

Sub-pathway: D-glyceraldehyde 3-phosphate and beta-D-fructose 6-phosphate from D-ribose 5-phosphate and D-xylulose 5-phosphate (non-oxidative stage)
Step 2 of 3: transaldolase (EC 2.2.1.2). Genes: tal (LAUMK142_02468, A0A498QQX4)
  D-sedoheptulose 7-phosphate + D-glyceraldehyde 3-phosphate = D-erythrose 4-phosphate + beta-D-fructose 6-phosphate [RHEA:17053]

Sub-pathway: D-ribulose 5-phosphate from D-glucose 6-phosphate (oxidative stage)
Step 1 of 3: glucose-6-phosphate dehydrogenase (NADP(+)) (EC 1.1.1.49); glucose-6-phosphate dehydrogenase [NAD(P)(+)] (EC 1.1.1.363). Genes: zwf2 (LAUMK142_02467, A0A498QW22), zwf1 (LAUMK142_04372, A0A498R1W8)
  D-glucose 6-phosphate + NADP(+) = 6-phospho-D-glucono-1,5-lactone + NADPH + H(+) [RHEA:15841]
Step 2 of 3: 6-phosphogluconolactonase (EC 3.1.1.31). Genes: pgl (LAUMK142_02465, A0A498QN66)
  6-phospho-D-glucono-1,5-lactone + H2O = 6-phospho-D-gluconate + H(+) [RHEA:12556]
Step 3 of 3: phosphogluconate dehydrogenase (NADP(+)-dependent, decarboxylating) (EC 1.1.1.44). Genes: gndA (LAUMK142_02935, A0A498QV37)
  6-phospho-D-gluconate + NADP(+) = D-ribulose 5-phosphate + CO2 + NADPH [RHEA:10116]

Pathway: pentose phosphate pathway (carbohydrate degradation) in Mycobacterium pseudokansasii.
